Protein export - Haloimpatiens sporogenes
KEGG pathway hspg03060
Organism: Haloimpatiens sporogenes (Prokaryotes > Bacteria > Clostridia > Haloimpatiens)
Projected from a reference pathway through KEGG orthologs, so not all of it need apply to this organism.
Only part of this genome's gene assignments is listed here.
Class: Genetic Information Processing > Folding, sorting and degradation

The protein export is the active transport of proteins from the cytoplasm to the exterior of the cell, or to the periplasmic compartment in Gram-negative bacteria. The sec dependent pathway is the general protein export system that transports newly synthesized proteins into or across the cell membrane. The translocation channel is formed from a conserved trimeric membrane protein complex, called the Sec61/SecY complex. The twin-arginine translocation (Tat) pathway is another protein transport system that transports folded proteins in bacteria, archaea, and chloroplasts. Many Tat systems comprise three functionally different membrane proteins, TatA, TatB, and TatC, but TatA and TatE seem to have overlapping functions, with TatA having by far the more important role.

Genes:
* secG (ACER0A_011220): preprotein translocase subunit SecG [K03075]
